Lipopolysaccharide biosynthesis - Aeromonas media
KEGG pathway amed00540
Organism: Aeromonas media (Prokaryotes > Bacteria > other Gammaproteobacteria > Aeromonas)
Derived from the reference map by orthology, which does not show that the pathway is active here.
Only part of this genome's gene assignments is listed here.
Class: Metabolism > Glycan biosynthesis and metabolism

## KDO2-lipid A biosynthesis, Raetz pathway, LpxL-LpxM type (module M00060, complete in this genome)
1) UDP-N-acetyl-alpha-D-glucosamine => UDP-3-O-(3-hydroxytetradecanoyl)-N-acetylglucosamine. (3R)-3-Hydroxytetradecanoyl-[acyl-carrier protein] + UDP-N-acetyl-alpha-D-glucosamine <=> Acyl-carrier protein + UDP-3-O-(3-hydroxytetradecanoyl)-N-acetylglucosamine (R04567, EC 2.3.1.129). Catalysed by UDP-N-acetylglucosamine acyltransferase: B224_4048.
2) UDP-3-O-(3-hydroxytetradecanoyl)-N-acetylglucosamine => UDP-3-O-(3-hydroxytetradecanoyl)-D-glucosamine. UDP-3-O-(3-hydroxytetradecanoyl)-N-acetylglucosamine + H2O <=> UDP-3-O-(3-hydroxytetradecanoyl)-D-glucosamine + Acetate (R04587, EC 3.5.1.108). Catalysed by UDP-3-O-[3-hydroxymyristoyl] N-acetylglucosamine deacetylase: B224_0102.
3) UDP-3-O-(3-hydroxytetradecanoyl)-D-glucosamine => UDP-2,3-bis(3-hydroxytetradecanoyl)glucosamine. UDP-3-O-(3-hydroxytetradecanoyl)-D-glucosamine + (3R)-3-Hydroxytetradecanoyl-[acyl-carrier protein] <=> UDP-2,3-bis(3-hydroxytetradecanoyl)glucosamine + Acyl-carrier protein (R04550, EC 2.3.1.191). Catalysed by UDP-3-O-[3-hydroxymyristoyl] glucosamine N-acyltransferase: B224_4050.
4) UDP-2,3-bis(3-hydroxytetradecanoyl)glucosamine => Lipid X. UDP-2,3-bis(3-hydroxytetradecanoyl)glucosamine + H2O <=> UMP + Lipid X (R04549, EC 3.6.1.54). Catalysed by UDP-2,3-diacylglucosamine hydrolase: B224_3066.
5) UDP-2,3-bis(3-hydroxytetradecanoyl)glucosamine + Lipid X => Lipid A disaccharide. UDP-2,3-bis(3-hydroxytetradecanoyl)glucosamine + Lipid X <=> UDP + Lipid A disaccharide (R04606, EC 2.4.1.182). Catalysed by lipid-A-disaccharide synthase: B224_4047.
6) Lipid A disaccharide => 2,3,2'3'-Tetrakis(3-hydroxytetradecanoyl)-D-glucosaminyl-1,6-beta-D-glucosamine 1,4'-bisphosphate. ATP + Lipid A disaccharide <=> ADP + 2,3,2'3'-Tetrakis(3-hydroxytetradecanoyl)-D-glucosaminyl-1,6-beta-D-glucosamine 1,4'-bisphosphate (R04657, EC 2.7.1.130). Catalysed by tetraacyldisaccharide 4'-kinase: B224_3087.
7) 2,3,2'3'-Tetrakis(3-hydroxytetradecanoyl)-D-glucosaminyl-1,6-beta-D-glucosamine 1,4'-bisphosphate => 3-Deoxy-D-manno-octulosonyl-lipid IV(A). 2,3,2'3'-Tetrakis(3-hydroxytetradecanoyl)-D-glucosaminyl-1,6-beta-D-glucosamine 1,4'-bisphosphate + CMP-3-deoxy-D-manno-octulosonate <=> 3-Deoxy-D-manno-octulosonyl-lipid IV(A) + CMP (R04658, EC 2.4.99.12). Catalysed by 3-deoxy-D-manno-octulosonic-acid transferase: B224_5239.
8) 3-Deoxy-D-manno-octulosonyl-lipid IV(A) => KDO2-lipid IVA. 3-Deoxy-D-manno-octulosonyl-lipid IV(A) + CMP-3-deoxy-D-manno-octulosonate <=> KDO2-lipid IVA + CMP (R05074, EC 2.4.99.13). Catalysed by 3-deoxy-D-manno-octulosonic-acid transferase: B224_5239.
9) KDO2-lipid IVA => Lauroyl-KDO2-lipid IV(A). Dodecanoyl-[acyl-carrier protein] + KDO2-lipid IVA <=> Lauroyl-KDO2-lipid IV(A) + Acyl-carrier protein (R05146, EC 2.3.1.241). Catalysed by Kdo2-lipid IVA lauroyltransferase/acyltransferase: B224_4790.
10) Lauroyl-KDO2-lipid IV(A) => KDO2-lipid A. Tetradecanoyl-[acp] + Lauroyl-KDO2-lipid IV(A) <=> KDO2-lipid A + Acyl-carrier protein (R05075, EC 2.3.1.243). Catalysed by lauroyl-Kdo2-lipid IVA myristoyltransferase: B224_2092.

## Further reactions
* 1-Dephospho-KDO2-lipid A => 1-PEtN-KDO2-lipid A. Phosphatidylethanolamine + 1-Dephospho-KDO2-lipid A <=> Diacylglycerol + 1-PEtN-KDO2-lipid A (R12202, EC 2.7.8.43). Catalysed by lipid A ethanolaminephosphotransferase: B224_3662.
* 3-Deoxy-D-manno-octulosonyl-lipid IV(A) => 4-O-Phospho-alpha-Kdo-(2->6)-lipid IVA. 3-Deoxy-D-manno-octulosonyl-lipid IV(A) + ATP <=> 4-O-Phospho-alpha-Kdo-(2->6)-lipid IVA + ADP (R09767, EC 2.7.1.166). Catalysed by 3-deoxy-D-manno-octulosonic acid kinase: B224_5297.
* (9Z)-Hexadec-9-enoyl-KDO2-lipid IV(A) => Palmitoleoyl-myristoyl-KDO2-lipid A. Tetradecanoyl-[acp] + (9Z)-Hexadec-9-enoyl-KDO2-lipid IV(A) <=> Palmitoleoyl-myristoyl-KDO2-lipid A + Acyl-carrier protein (R12197, EC 2.3.1.243). Catalysed by lauroyl-Kdo2-lipid IVA myristoyltransferase: B224_2092.
* KDO2-lipid A => KDO2-lipid A 1-diphosphate. di-trans,poly-cis-Undecaprenyl diphosphate + KDO2-lipid A <=> di-trans,poly-cis-Undecaprenyl phosphate + KDO2-lipid A 1-diphosphate (R11186, EC 2.7.4.29). Catalysed by Kdo2-lipid A phosphotransferase: B224_0509.
* KDO2-lipid A => KDO2-lipid A 1-(2-aminoethyl diphosphate). Phosphatidylethanolamine + KDO2-lipid A <=> Diacylglycerol + KDO2-lipid A 1-(2-aminoethyl diphosphate) (R11555, EC 2.7.8.43). Catalysed by lipid A ethanolaminephosphotransferase: B224_3662.
* KDO2-lipid A 1-(2-aminoethyl diphosphate) => KDO2-lipid A 1,4'-bis(2-aminoethyl diphosphate). Phosphatidylethanolamine + KDO2-lipid A 1-(2-aminoethyl diphosphate) <=> Diacylglycerol + KDO2-lipid A 1,4'-bis(2-aminoethyl diphosphate) (R11557, EC 2.7.8.43). Catalysed by lipid A ethanolaminephosphotransferase: B224_3662.
* Octadecanoyl-[acyl-carrier protein] + H. pylori KDO2-lipid IVA <=> Stearoyl-KDO2-lipid IVA + Acyl-carrier protein (R12193, EC 2.3.1.-). Catalysed by Kdo2-lipid IVA lauroyltransferase/acyltransferase: B224_4790.
* 3-Deoxy-D-manno-octulosonyl-lipid IV(A) + CMP-3-deoxy-D-manno-octulosonate <=> Di[3-deoxy-D-manno-octulosonyl]-lipid IV(A) + CMP (R06285, EC 2.4.99.13). Catalysed by 3-deoxy-D-manno-octulosonic-acid transferase: B224_5239.

## Other genes on the map
* B224_5241: lipopolysaccharide heptosyltransferase II [K02843; EC 2.4.99.24]
* B224_5698: O-antigen ligase [K02847; EC 2.4.99.26]

## Modules complete in this genome
* KDO2-lipid A biosynthesis, Raetz pathway, LpxL-LpxM type (M00060)
